# Cell cycle organisation > mitosis and meiosis > meiotic recombination > meiotic crossover > RTR Holliday junction dissolution complex > helicase component RecQ4A

Organism: Lonicera japonica
Source: MapMan bin assignment (PLAZA 5.0)

Genes assigned to this bin (1):
- Lj5C254G21

Identifier: 13.3.5.5.3.1
Parent bin: Cell cycle organisation > mitosis and meiosis > meiotic recombination > meiotic crossover > RTR Holliday junction dissolution complex
